MapMan bin: Protein modification > phosphorylation > TKL protein kinase superfamily > LRR-X protein kinase families
Species: Pisum sativum
Database: MapMan bin assignment (PLAZA 5.0)
Identifier: 18.4.1.10
Parent bin: Protein modification > phosphorylation > TKL protein kinase superfamily
Child terms with annotated genes: Protein modification > phosphorylation > TKL protein kinase superfamily > LRR-X protein kinase families > protein kinase (LRR-Xa) (3); Protein modification > phosphorylation > TKL protein kinase superfamily > LRR-X protein kinase families > protein kinase (LRR-Xb) (7); Protein modification > phosphorylation > TKL protein kinase superfamily > LRR-X protein kinase families > protein kinase (LRR-Xc) (2)

Protein modification > phosphorylation > TKL protein kinase superfamily > LRR-X protein kinase families > protein kinase (LRR-Xa) (3):
Psat1g077600, Psat3g101120, Psat4g208120

Protein modification > phosphorylation > TKL protein kinase superfamily > LRR-X protein kinase families > protein kinase (LRR-Xb) (7):
- Psat0s2980g0200
- Psat4g048960
- Psat5g201600
- Psat5g231080
- Psat5g241880
- Psat6g191120
- Psat7g085640

Protein modification > phosphorylation > TKL protein kinase superfamily > LRR-X protein kinase families > protein kinase (LRR-Xc) (2):
Psat3g072480 Psat0s2229g0040
